AGORA2 Lactobacillus panis DSM 6035: Alanine and aspartate metabolism
Organism: Lactobacillus panis DSM 6035
6 reactions and 6 genes.
Reactions are grouped by the subsystem they have in other AGORA2 strains.

1. Alanine Racemase (ALAR), EC 5.1.1.1
   L-alanine <-> D-alanine  (cytoplasm)
   Genes: FD32_RS06310
   Rhea 20252; KEGG R00401; MetaNetX MNXR95693

2. D-alanine--D-alanine ligase (EC 6.3.2.4) (ALAALA)
   2 D-alanine + ATP -> ADP + D-Alanyl-D-alanine + H+ + phosphate  (cytoplasm)
   MetaNetX MNXR614

3. Argininosuccinate Synthase (ARGSS), EC 6.3.4.5
   L-aspartate + ATP + L-citrulline -> AMP + N(omega)-(L-Arginino)succinate + H+ + Diphosphate  (cytoplasm)
   Genes: FD32_RS08985
   Rhea 10935; KEGG R01954; MetaNetX MNXR95949

4. Argininosuccinate Lyase (ARGSL), EC 4.3.2.1
   N(omega)-(L-Arginino)succinate <-> L-arginine + Fumarate  (cytoplasm)
   Genes: FD32_RS08980
   Rhea 24023; KEGG R01086; MetaNetX MNXR95948

5. asparagine synthetase (ASNS2), EC 6.3.1.1
   L-aspartate + ATP + Ammonium -> AMP + L-asparagine + H+ + Diphosphate  (cytoplasm)
   Genes: FD32_RS02710
   MetaNetX MNXR81756

6. Aspartate Transaminase (ASPTA), EC 2.6.1.1
   2-Oxoglutarate + L-aspartate <-> L-glutamate + Oxaloacetate  (cytoplasm)
   Genes: FD32_RS04165 or FD32_RS02795
   Rhea 21827; KEGG R00355; MetaNetX MNXR96079